# Cytoskeleton organisation > actin and tubulin folding > post-CCT Tubulin folding pathway > TFC tubulin folding cofactors > cofactor (TFC-B)

Organism: Marchantia polymorpha
Source: MapMan bin assignment (MapMan store resource 538)

Genes assigned to this bin (1):
- mapoly0016s0206

Identifier: 20.3.3.1.2
Parent bin: Cytoskeleton organisation > actin and tubulin folding > post-CCT Tubulin folding pathway > TFC tubulin folding cofactors
